Organism: Knoellia subterranea KCTC 19937. Proteins placed by automatic annotation (unreviewed entries).

Sub-pathway: N(2)-acetyl-L-ornithine from L-glutamate
Step 1 of 4: amino-acid N-acetyltransferase (EC 2.3.1.1); glutamate N-acetyltransferase (EC 2.3.1.35). Genes: argJ (N803_00055, A0A0A0JQI1)
  L-glutamate + acetyl-CoA = N-acetyl-L-glutamate + CoA + H(+) [RHEA:24292]
  N(2)-acetyl-L-ornithine + L-glutamate = N-acetyl-L-glutamate + L-ornithine [RHEA:15349]
Step 2 of 4: acetylglutamate kinase (EC 2.7.2.8). Genes: argB (N803_00050, A0A0A0JP90)
  N-acetyl-L-glutamate + ATP = N-acetyl-L-glutamyl 5-phosphate + ADP [RHEA:14629]
Step 3 of 4: N-acetyl-gamma-glutamyl-phosphate reductase (EC 1.2.1.38). Genes: argC (N803_00065, A0A0A0JTJ1)
  N-acetyl-L-glutamate 5-semialdehyde + phosphate + NADP(+) = N-acetyl-L-glutamyl 5-phosphate + NADPH + H(+) [RHEA:21588]
Step 4 of 4: acetylornithine transaminase (EC 2.6.1.11). Genes: argD (N803_00045, A0A0A0JSB7)
  N(2)-acetyl-L-ornithine + 2-oxoglutarate = N-acetyl-L-glutamate 5-semialdehyde + L-glutamate [RHEA:18049]

Sub-pathway: carbamoyl phosphate from bicarbonate
Step 1 of 1: carbamoyl-phosphate synthase (glutamine-hydrolyzing) (EC 6.3.5.5). Genes: carA (N803_09080, A0A0A0JQ34)
  hydrogencarbonate + L-glutamine + 2 ATP + H2O = carbamoyl phosphate + L-glutamate + 2 ADP + phosphate + 2 H(+) [RHEA:18633]
  L-glutamine + H2O = L-glutamate + NH4(+) [RHEA:15889]
Step 1 of 1: carbamoyl-phosphate synthase (glutamine-hydrolyzing) (EC 6.3.5.5); carbamoyl-phosphate synthase (ammonia) (EC 6.3.4.16). Genes: carB (N803_09075, A0A0A0JNX2)
  hydrogencarbonate + L-glutamine + 2 ATP + H2O = carbamoyl phosphate + L-glutamate + 2 ADP + phosphate + 2 H(+) [RHEA:18633]
  hydrogencarbonate + NH4(+) + 2 ATP = carbamoyl phosphate + 2 ADP + phosphate + 2 H(+) [RHEA:18029]

Sub-pathway: L-arginine from L-ornithine and carbamoyl phosphate
Step 2 of 3: argininosuccinate synthase (EC 6.3.4.5). Genes: argG (N803_00295, A0A0A0JSJ3)
  L-citrulline + L-aspartate + ATP = 2-(N(omega)-L-arginino)succinate + AMP + diphosphate + H(+) [RHEA:10932]
Step 3 of 3: argininosuccinate lyase (EC 4.3.2.1). Genes: argH (N803_00030, A0A0A0JQH6)
  2-(N(omega)-L-arginino)succinate = fumarate + L-arginine [RHEA:24020]

Not placed at a step:
Other members. Genes: argR (N803_00035, A0A0A0JNH1)

Pathway: L-arginine biosynthesis (amino-acid biosynthesis) in Knoellia subterranea KCTC 19937.
